Lipopolysaccharide biosynthesis - Capnocytophaga canis
KEGG pathway cacs00540
Organism: Capnocytophaga canis (Prokaryotes > Bacteria > Bacteroidota > Capnocytophaga)
Derived from the reference map by orthology, which does not show that the pathway is active here.
Only part of this genome's gene assignments is listed here.
Class: Metabolism > Glycan biosynthesis and metabolism

Reactions
  UDP-2,3-bis(3-hydroxytetradecanoyl)glucosamine + Lipid X => Lipid A disaccharide. UDP-2,3-bis(3-hydroxytetradecanoyl)glucosamine + Lipid X <=> UDP + Lipid A disaccharide (R04606, EC 2.4.1.182). Catalysed by lipid-A-disaccharide synthase: lpxB (ACF3OB_02745).
  Lipid A disaccharide => 2,3,2'3'-Tetrakis(3-hydroxytetradecanoyl)-D-glucosaminyl-1,6-beta-D-glucosamine 1,4'-bisphosphate. ATP + Lipid A disaccharide <=> ADP + 2,3,2'3'-Tetrakis(3-hydroxytetradecanoyl)-D-glucosaminyl-1,6-beta-D-glucosamine 1,4'-bisphosphate (R04657, EC 2.7.1.130). Catalysed by tetraacyldisaccharide 4'-kinase: lpxK (ACF3OB_02685).
